# Taste transduction - Myotis brandtii (Brandt's bat)
KEGG pathway myb04742
Organism: Myotis brandtii (Brandt's bat) (Eukaryotes > Animals > Mammals > Chiroptera)
The steps and any description are KEGG's general ones. This genome's genes are matched to them by orthology.
Class: Organismal Systems > Sensory system

[Interactions and regulation (reference wiring, genes placed by orthology)]
Saccharin sodium anhydrous/Acesulfame potassium (NF)/Cyclamate activates TAS1R2.
TAS1R2 activates GNAT3/GNB3/GNG13.
GNAT3/GNB3/GNG13 activates PLCB3 group (PLCB3, PLCB1, PLCB4, PLCB2) and PDE1B/PDE1A/PDE1C.
PLCB3 group activates D-myo-Inositol 1,4,5-trisphosphate.
D-myo-Inositol 1,4,5-trisphosphate activates ITPR3.
Sucrose/D-Fructose/D-Glucose activates TAS1R2.
D-Phenylalanine/D-Alanine/D-Serine activates TAS1R2.
ADCY4/ADCY6/ADCY8 activates 3',5'-Cyclic AMP.
3',5'-Cyclic AMP activates PRKACB/PRKACA.
SCN2A/SCN3A/SCN9A activates CALHM1.
GMP activates GRM4.
IMP activates GRM4.
L-Glutamate activates GRM4.
Acetylcholine activates CHRM3.
CHRM3 indirectly activates CALHM1.
ATP activates P2RX2, P2RX3, P2RY1 and P2RY4.
Hydrochloric acid activates PKD2L1.
Citrate activates PKD2L1.
(S)-Malate activates PKD2L1.
4-Aminobutanoate activates GABBR1/GABBR2 and GABRA2 group (GABRA2, GABRA4, GABRA5, GABRA6, GABRA1, GABRA3).
Serotonin activates HTR1E group (HTR1E, HTR1F, HTR1B, HTR1A, HTR1D).
Serotonin activates HTR3A by binding.

[Genes]
ENTPD2 (102239457): adenosinetriphosphatase [K01509; EC 3.6.1.-]
CHRM3 (102258675): cholinergic receptor muscarinic 3 [K04131]
HTR1E (102239028): 5-hydroxytryptamine receptor 1E [K04153]
HTR1F (102240054): 5-hydroxytryptamine receptor 1F [K04153]
HTR1B (102246815): 5-hydroxytryptamine receptor 1B [K04153]
HTR1A (102257142): 5-hydroxytryptamine receptor 1A [K04153]
HTR1D (102259622): 5-hydroxytryptamine receptor 1D [K04153]
P2RY1 (102256919): P2Y purinoceptor 1 [K04270]
P2RY4 (102263784): P2Y purinoceptor 4 [K04271]
CACNA1A (102257882): calcium voltage-gated channel subunit alpha1 A [K04344]
PRKACB (102244919): protein kinase cAMP-activated catalytic subunit beta [K04345; EC 2.7.11.11]
PRKACA (102252927): protein kinase cAMP-activated catalytic subunit alpha [K04345; EC 2.7.11.11]
GNG13 (102257413): G protein subunit gamma 13 [K04547]
GRM4 (102258679): glutamate metabotropic receptor 4 [K04607]
GABBR1 (102254844): gamma-aminobutyric acid type B receptor subunit 1 [K04615]
GABBR2 (102256100): gamma-aminobutyric acid type B receptor subunit 2 [K04615]
TAS1R2 (102248805): taste receptor type 1 member 2 [K04625]
HTR3A (102253323): 5-hydroxytryptamine receptor 3A [K04819]
SCNN1A (102250747): amiloride-sensitive sodium channel subunit alpha [K04824]
SCNN1B (102261552): amiloride-sensitive sodium channel subunit beta [K04825]
SCNN1G (102258193): amiloride-sensitive sodium channel subunit gamma [K04827]
ASIC2 (102259434): acid-sensing ion channel 2 [K04828]
SCN2A (102243307): voltage-gated sodium channel type II alpha [K04834]
SCN3A (102257654): voltage-gated sodium channel type III alpha [K04836]
SCN9A (102245055): voltage-gated sodium channel type IX alpha [K04841]
CACNA1C (102240225): calcium voltage-gated channel subunit alpha1 C [K04850]
KCNK5 (102241152): potassium channel subfamily K member 5 [K04916]
HCN4 (102247720): hyperpolarization activated cyclic nucleotide gated potassium channel 4 [K04957]
ITPR3 (102241889): inositol 1,4,5-trisphosphate receptor type 3 [K04960]
PKD2L1 (102260500): polycystin 2 like 1, transient receptor potential cation channel [K04990]
GABRA2 (102248968): gamma-aminobutyric acid type A receptor alpha2 subunit [K05175]
GABRA4 (102250050): gamma-aminobutyric acid type A receptor alpha4 subunit [K05175]
GABRA5 (102250245): gamma-aminobutyric acid type A receptor alpha5 subunit [K05175]
GABRA6 (102258831): gamma-aminobutyric acid type A receptor alpha6 subunit [K05175]
GABRA1 (102259128): gamma-aminobutyric acid type A receptor alpha1 subunit [K05175]
GABRA3 (102261689): gamma-aminobutyric acid type A receptor alpha3 subunit [K05175]
P2RX2 (102242465): purinergic receptor P2X 2 [K05216]
P2RX3 (102258212): purinergic receptor P2X 3 [K05217]
PLCB3 (102238655): phospholipase C beta 3 [K05858; EC 3.1.4.11]
PLCB1 (102240650): phospholipase C beta 1 [K05858; EC 3.1.4.11]
PLCB4 (102241255): phospholipase C beta 4 [K05858; EC 3.1.4.11]
PLCB2 (102254054): phospholipase C beta 2 [K05858; EC 3.1.4.11]
GNB3 (102262102): G protein subunit beta 3 [K07825]
ADCY4 (102247996): adenylate cyclase 4 [K08044; EC 4.6.1.1]
ADCY6 (102248773): adenylate cyclase 6 [K08046; EC 4.6.1.1]
ADCY8 (102249345): adenylate cyclase 8 [K08048; EC 4.6.1.1]
102240734: taste receptor type 2 member 46-like [K08474]
106726184: taste receptor type 2 member 42-like [K08474]
PDE1B (102239209): phosphodiesterase 1B [K13755; EC 3.1.4.17]
PDE1A (102257138): phosphodiesterase 1A [K13755; EC 3.1.4.17]
PDE1C (102259090): phosphodiesterase 1C [K13755; EC 3.1.4.17]
GNAT3 (102257175): guanine nucleotide-binding protein G(t) subunit alpha 3 [K19729]
CALHM1 (102255830): calcium homeostasis modulator 1 [K19738]
